L-threonine biosynthesis in Candidatus Reidiella endopervernicosa

Class: Amino-acid biosynthesis. Proteins placed by automatic annotation (unreviewed entries).

Sub-pathway: L-threonine from L-aspartate
Step 1 of 5: aspartate kinase (EC 2.7.2.4). Genes: HUE57_14380 (A0A6N0HYC6)
  L-aspartate + ATP = 4-phospho-L-aspartate + ADP [RHEA:23776]
Step 2 of 5: aspartate-semialdehyde dehydrogenase (EC 1.2.1.11). Genes: asd (HUE57_08545, A0A6N0HVT9)
  L-aspartate 4-semialdehyde + phosphate + NADP(+) = 4-phospho-L-aspartate + NADPH + H(+) [RHEA:24284]
Step 3 of 5: homoserine dehydrogenase (EC 1.1.1.3). Genes: HUE57_12805 (A0A6N0HXP4)
  L-homoserine + NAD(+) = L-aspartate 4-semialdehyde + NADH + H(+) [RHEA:15757]
Step 4 of 5: homoserine kinase (EC 2.7.1.39). Genes: thrB (HUE57_02640, A0A6N0HST6)
  L-homoserine + ATP = O-phospho-L-homoserine + ADP + H(+) [RHEA:13985]
Step 5 of 5: threonine synthase (EC 4.2.3.1). Genes: HUE57_15265 (A0A6N0HYM8)
  O-phospho-L-homoserine + H2O = L-threonine + phosphate [RHEA:10840]
